EMBL GEMs Geobacillus icigianus G1w1: Transport, Inner Membrane
Organism: Geobacillus icigianus G1w1
94 reactions and 38 genes.
The model file names no subsystems; reactions are grouped by the subsystem or pathway that their identifiers have in BiGG, VMH, KEGG or MetaCyc, so a group may be only a fragment of its pathway.

reaction | equation | compartment | EC | gene rule | PMID
1,2 diacylglycerol transport via flipping (periplasm to cytoplasm, n-C14:0) | 1,2-Diacyl-sn-glycerol (ditetradecanoyl, n-C14:0) [periplasm] → 1,2-Diacyl-sn-glycerol (ditetradecanoyl, n-C14:0) [cytosol] | several | - | - | -
1,2 diacylglycerol transport via flipping (periplasm to cytoplasm, n-C14:1) | 1,2-Diacyl-sn-glycerol (ditetradec-7-enoyl, n-C14:1) [periplasm] → 1,2-Diacyl-sn-glycerol (ditetradec-7-enoyl, n-C14:1) [cytosol] | several | - | - | -
1,2 diacylglycerol transport via flipping (periplasm to cytoplasm, n-C18:0) | 1,2-Diacyl-sn-glycerol (dioctadecanoyl, n-C18:0) [periplasm] → 1,2-Diacyl-sn-glycerol (dioctadecanoyl, n-C18:0) [cytosol] | several | - | - | -
2-Acyl-sn-glycero-3-phosphoethanolamine (n-C14:1) transporter via facilitated diffusion (periplasm) | 2-Acyl-sn-glycero-3-phosphoethanolamine (n-C14:1) [periplasm] → 2-Acyl-sn-glycero-3-phosphoethanolamine (n-C14:1) [cytosol] | several | - | - | -
2-Acyl-sn-glycero-3-phosphoethanolamine (n-C16:0) transporter via facilitated diffusion (periplasm) | 2-Acyl-sn-glycero-3-phosphoethanolamine (n-C16:0) [periplasm] → 2-Acyl-sn-glycero-3-phosphoethanolamine (n-C16:0) [cytosol] | several | - | - | -
2-Acyl-sn-glycero-3-phosphoglycerol (n-C18:0) transporter via facilitated diffusion (periplasm) | 2-Acyl-sn-glycero-3-phosphoglycerol (n-C18:0) [periplasm] → 2-Acyl-sn-glycero-3-phosphoglycerol (n-C18:0) [cytosol] | several | - | - | -
2DHGLCNkt tpp | H+ [periplasm] + 2-Dehydro-D-gluconate [periplasm] → H+ [cytosol] + 2-Dehydro-D-gluconate [cytosol] | several | - | - | -
4-hydroxybenzoaldehyde transport in via proton symport  (periplasm) | H+ [periplasm] + 4-Hydroxybenzaldehyde [periplasm] → H+ [cytosol] + 4-Hydroxybenzaldehyde [cytosol] | several | - | - | -
4 hydroxyphenylacetate transport in via proton symport periplasm | H+ [periplasm] + 4-Hydroxyphenylacetate [periplasm] → H+ [cytosol] + 4-Hydroxyphenylacetate [cytosol] | several | - | WP_033021101.1 | -
Acetate reversible transport via proton symport (periplasm) | Acetate [periplasm] + H+ [periplasm] ⇌ Acetate [cytosol] + H+ [cytosol] | several | - | WP_033018703.1 | -
Adenosine transport in via proton symport (periplasm) | Adenosine [periplasm] + H+ [periplasm] ⇌ Adenosine [cytosol] + H+ [cytosol] | several | - | - | -
D-alanyl-D-alanine (DalaDala) transport via ABC system (periplasm) | ATP [cytosol] + H2O [cytosol] + D-Alanyl-D-alanine [periplasm] → ADP [cytosol] + D-Alanyl-D-alanine [cytosol] + H+ [cytosol] + Phosphate [cytosol] | several | - | - | -
L-arginine transport via ABC system (periplasm) | ATP [cytosol] + H2O [cytosol] + L-Arginine [periplasm] → ADP [cytosol] + L-Arginine [cytosol] + H+ [cytosol] + Phosphate [cytosol] | several | 3.6.3.21 | WP_033017980.1 and WP_033017983.1 | -
Aspartate transport via proton symport (2 H) (periplasm) | L-Aspartate [periplasm] + 2 H+ [periplasm] → L-Aspartate [cytosol] + 2 H+ [cytosol] | several | - | WP_033018703.1 | -
L-aspartate transport in via proton symport (periplasm) | L-Aspartate [periplasm] + H+ [periplasm] → L-Aspartate [cytosol] + H+ [cytosol] | several | - | WP_033019289.1 | -
Butanol transport via proton symport (periplasm) | H+ [periplasm] + Butanol [periplasm] ⇌ H+ [cytosol] + Butanol [cytosol] | several | - | - | -
Butanesulfonate transport via ABC system (periplasm) | ATP [cytosol] + H2O [cytosol] + Butanesulfonate [periplasm] → ADP [cytosol] + Butanesulfonate [cytosol] + H+ [cytosol] + Phosphate [cytosol] | several | - | - | -
Benzaldehyde transport in via proton symport (periplasm) | H+ [periplasm] + Benzaldehyde [periplasm] → H+ [cytosol] + Benzaldehyde [cytosol] | several | - | - | -
Benzoate transport in via proton symport (periplasm) | H+ [periplasm] + Benzoate [periplasm] → H+ [cytosol] + Benzoate [cytosol] | several | - | WP_033018703.1 or WP_033019798.1 | -
Catechol transport via diffusion   periplasm | Catechol [periplasm] ⇌ Catechol [cytosol] | several | - | - | -
Cellobiose transport via PEPPyr PTS | Phosphoenolpyruvate [cytosol] + Cellobiose [extracellular space] → Pyruvate [cytosol] + 6pgg c [cytosol] | several | - | (WP_033017686.1 and WP_033017689.1 and WP_033019127.1) or (WP_033017686.1 and WP_033017689.1 and WP_033019127.1 and WP_033023243.1 and WP_033023247.1) | -
CO2 transporter via diffusion (periplasm) | CO2 [periplasm] ⇌ CO2 [cytosol] | several | - | none (spontaneous) | -
Cytidine transport in via proton symport (periplasm) | Cytidine [periplasm] + H+ [periplasm] ⇌ Cytidine [cytosol] + H+ [cytosol] | several | - | - | -
D-arabinose transport via proton antiport (periplasm) | H+ [periplasm] + D Arabinose [cytosol] → H+ [cytosol] + D Arabinose [periplasm] | several | - | WP_033018782.1 or WP_033019083.1 | -
Deoxycytidine transport in via proton symport (periplasm) | Deoxycytidine [periplasm] + H+ [periplasm] → Deoxycytidine [cytosol] + H+ [cytosol] | several | - | - | -
Deoxyguanosine transport in via proton symport (periplasm) | Deoxyguanosine [periplasm] + H+ [periplasm] → Deoxyguanosine [cytosol] + H+ [cytosol] | several | - | - | -
Ethanesulfonate transport via ABC system (periplasm) | ATP [cytosol] + H2O [cytosol] + Ethanesulfonate [periplasm] → ADP [cytosol] + Ethanesulfonate [cytosol] + H+ [cytosol] + Phosphate [cytosol] | several | - | WP_033020340.1 and WP_033020341.1 and WP_033020342.1 | -
Ethanol reversible transport via diffusion (periplasm) | Ethanol [periplasm] ⇌ Ethanol [cytosol] | several | - | none (spontaneous) | -
Fatty-acid--CoA ligase (isovalerate transport via vectoral Co-A coupling) | ATP [cytosol] + CoA [cytosol] + H+ [periplasm] + 3-Methylbutanoic acid [periplasm] → AMP [cytosol] + H+ [cytosol] + Diphosphate [cytosol] + Isovaleryl-CoA [cytosol] | several | - | - | -
Iron (II) transport via ABC system (GTP) (periplasm) | GTP [cytosol] + H2O [cytosol] + Fe2+ [periplasm] → Fe2+ [cytosol] + GDP [cytosol] + H+ [cytosol] + Phosphate [cytosol] | several | - | WP_033018938.1 | -
Iron (III) transport via ABC system (GTP) (periplasm) | GTP [cytosol] + H2O [cytosol] + Fe3+ [periplasm] → Fe3+ [cytosol] + GDP [cytosol] + H+ [cytosol] + Phosphate [cytosol] | several | - | WP_033018938.1 | -
Fumarate transport via proton symport (2 H) (periplasm) | Fumarate [periplasm] + 2 H+ [periplasm] → Fumarate [cytosol] + 2 H+ [cytosol] | several | - | WP_033018703.1 | -
D-gluconate transport via proton symport, reversible (periplasm) | D-Gluconate [periplasm] + H+ [periplasm] ⇌ D-Gluconate [cytosol] + H+ [cytosol] | several | - | WP_033019117.1 | -
D-glucuronate transport via proton symport, reversible (periplasm) | D-Glucuronate [periplasm] + H+ [periplasm] ⇌ D-Glucuronate [cytosol] + H+ [cytosol] | several | - | - | -
L-glutamate transport via proton symport, reversible (periplasm) | L-Glutamate [periplasm] + H+ [periplasm] ⇌ L-Glutamate [cytosol] + H+ [cytosol] | several | - | WP_033019289.1 | -
Glycerol transport via channel (periplasm) | Glycerol [cytosol] ⇌ Glycerol [periplasm] | several | - | none (spontaneous) | -
Guanosine transport in via proton symport (periplasm) | Guanosine [periplasm] + H+ [periplasm] → Guanosine [cytosol] + H+ [cytosol] | several | - | - | -
H2O transport via diffusion (periplasm) | H2O [periplasm] ⇌ H2O [cytosol] | several | - | none (spontaneous) | -
H2s transport (periplasm) | Hydrogen sulfide [cytosol] → Hydrogen sulfide [periplasm] | several | - | none (spontaneous) | -
Hydrogen transport diffusion (periplasm) | H2 [periplasm] ⇌ H2 [cytosol] | several | - | none (spontaneous) | -
3-hydroxycinnamic acid transport via proton symport, reversible (periplasm) | 3-hydroxycinnamic acid [periplasm] + H+ [periplasm] ⇌ 3-hydroxycinnamic acid [cytosol] + H+ [cytosol] | several | - | WP_033019798.1 | -
Hexanoate transport via proton symport, reversible (periplasm) | H+ [periplasm] + Hexanoate (n-C6:0) [periplasm] ⇌ H+ [cytosol] + Hexanoate (n-C6:0) [cytosol] | several | - | - | -
L-histidine transport via ABC system (periplasm) | ATP [cytosol] + H2O [cytosol] + L-Histidine [periplasm] → ADP [cytosol] + H+ [cytosol] + L-Histidine [cytosol] + Phosphate [cytosol] | several | 3.6.3.21 | WP_033017980.1 and WP_033017983.1 | -
L-histidine reversible transport via proton symport (periplasm) | H+ [periplasm] + L-Histidine [periplasm] ⇌ H+ [cytosol] + L-Histidine [cytosol] | several | - | WP_033021795.1 | -
3-(3-hydroxyphenyl)propionate transport via proton symport, reversible (periplasm) | 3-(3-hydroxy-phenyl)propionate [periplasm] + H+ [periplasm] ⇌ 3-(3-hydroxy-phenyl)propionate [cytosol] + H+ [cytosol] | several | - | WP_033019798.1 | -
L-isoleucine transport via ABC system (periplasm) | ATP [cytosol] + H2O [cytosol] + L-Isoleucine [periplasm] → ADP [cytosol] + H+ [cytosol] + L-Isoleucine [cytosol] + Phosphate [cytosol] | several | - | WP_033018759.1 and WP_033020429.1 and WP_033020431.1 and WP_033020432.1 and WP_033020433.1 | -
Inosine transport in via proton symport (periplasm) | H+ [periplasm] + Inosine [periplasm] ⇌ H+ [cytosol] + Inosine [cytosol] | several | - | - | -
Isethionate transport via ABC system (periplasm) | ATP [cytosol] + H2O [cytosol] + Isethionic acid [periplasm] → ADP [cytosol] + H+ [cytosol] + Isethionic acid [cytosol] + Phosphate [cytosol] | several | - | WP_033020340.1 and WP_033020341.1 and WP_033020342.1 | -
L-alanyl-L-glutamate transport in via proton symport (periplasm) | L-alanine-L-glutamate [periplasm] + H+ [periplasm] → L-alanine-L-glutamate [cytosol] + H+ [cytosol] | several | - | WP_033019399.1 | -
L-leucine transport via ABC system (periplasm) | ATP [cytosol] + H2O [cytosol] + L-Leucine [periplasm] → ADP [cytosol] + H+ [cytosol] + L-Leucine [cytosol] + Phosphate [cytosol] | several | - | WP_033018759.1 and WP_033020429.1 and WP_033020431.1 and WP_033020432.1 and WP_033020433.1 | -
Malate transport via proton symport (2 H) (periplasm) | 2 H+ [periplasm] + L-Malate [periplasm] → 2 H+ [cytosol] + L-Malate [cytosol] | several | - | WP_033018703.1 | -
Methanol reversible transport via diffusion (periplasm) | Methanol [periplasm] ⇌ Methanol [cytosol] | several | - | none (spontaneous) | -
Methanesulfonate transport via ABC system (periplasm) | ATP [cytosol] + H2O [cytosol] + Methanesulfonate [periplasm] → ADP [cytosol] + H+ [cytosol] + Methanesulfonate [cytosol] + Phosphate [cytosol] | several | - | WP_033020340.1 and WP_033020341.1 and WP_033020342.1 | -
Orotate transport via proton symport (2 H) (periplasm) | 2 H+ [periplasm] + Orotate [periplasm] → 2 H+ [cytosol] + Orotate [cytosol] | several | - | WP_033018703.1 | -
Oxalate:Formate antiporter (periplasm) | Formate [cytosol] + Oxalate [periplasm] ⇌ Oxalate [cytosol] + Formate [periplasm] | several | - | - | -
Phosphatidate transport via ABC system (n-C12:0, periplasm) | ATP [cytosol] + H2O [cytosol] + 1,2-didodecanoyl-sn-glycerol 3-phosphate [cytosol] → ADP [cytosol] + H+ [cytosol] + Phosphate [cytosol] + 1,2-didodecanoyl-sn-glycerol 3-phosphate [periplasm] | several | - | WP_033020670.1 | -
Phosphatidate transport via ABC system (n-C14:0, periplasm) | ATP [cytosol] + H2O [cytosol] + 1,2-ditetradecanoyl-sn-glycerol 3-phosphate [cytosol] → ADP [cytosol] + H+ [cytosol] + Phosphate [cytosol] + 1,2-ditetradecanoyl-sn-glycerol 3-phosphate [periplasm] | several | - | WP_033020670.1 | -
Phosphatidate transport via ABC system (n-C14:1, periplasm) | ATP [cytosol] + H2O [cytosol] + 1,2-ditetradec-7-enoyl-sn-glycerol 3-phosphate [cytosol] → ADP [cytosol] + H+ [cytosol] + Phosphate [cytosol] + 1,2-ditetradec-7-enoyl-sn-glycerol 3-phosphate [periplasm] | several | - | WP_033020670.1 | -
Phosphatidate transport via ABC system (n-C16:0, periplasm) | ATP [cytosol] + H2O [cytosol] + 1,2-dihexadecanoyl-sn-glycerol 3-phosphate [cytosol] → ADP [cytosol] + H+ [cytosol] + Phosphate [cytosol] + 1,2-dihexadecanoyl-sn-glycerol 3-phosphate [periplasm] | several | - | WP_033020670.1 | -
Phosphatidate transport via ABC system (n-C16:1, periplasm) | ATP [cytosol] + H2O [cytosol] + 1,2-dihexadec-9-enoyl-sn-glycerol 3-phosphate [cytosol] → ADP [cytosol] + H+ [cytosol] + Phosphate [cytosol] + 1,2-dihexadec-9-enoyl-sn-glycerol 3-phosphate [periplasm] | several | - | WP_033020670.1 | -
Phosphatidate transport via ABC system (n-C18:0, periplasm) | ATP [cytosol] + H2O [cytosol] + 1,2-dioctadecanoyl-sn-glycerol 3-phosphate [cytosol] → ADP [cytosol] + H+ [cytosol] + Phosphate [cytosol] + 1,2-dioctadecanoyl-sn-glycerol 3-phosphate [periplasm] | several | - | WP_033020670.1 | -
Phosphatidate transport via ABC system (n-C18:1, periplasm) | ATP [cytosol] + H2O [cytosol] + 1,2-dioctadec-11-enoyl-sn-glycerol 3-phosphate [cytosol] → ADP [cytosol] + H+ [cytosol] + Phosphate [cytosol] + 1,2-dioctadec-11-enoyl-sn-glycerol 3-phosphate [periplasm] | several | - | WP_033020670.1 | -
Phosphatidylethanolamine transport via ABC system (n-C12:0, periplasm) | ATP [cytosol] + H2O [cytosol] + Phosphatidylethanolamine (didodecanoyl, n-C12:0) [cytosol] → ADP [cytosol] + H+ [cytosol] + Phosphate [cytosol] + Phosphatidylethanolamine (didodecanoyl, n-C12:0) [periplasm] | several | - | WP_033020670.1 or WP_033021840.1 | -
Phosphatidylethanolamine transport via ABC system (n-C14:0, periplasm) | ATP [cytosol] + H2O [cytosol] + Phosphatidylethanolamine (ditetradecanoyl, n-C14:0) [cytosol] → ADP [cytosol] + H+ [cytosol] + Phosphate [cytosol] + Phosphatidylethanolamine (ditetradecanoyl, n-C14:0) [periplasm] | several | - | WP_033020670.1 | -
Phosphatidylethanolamine transport via ABC system (n-C14:1, periplasm) | ATP [cytosol] + H2O [cytosol] + Phosphatidylethanolamine (ditetradec-7-enoyl, n-C14:1) [cytosol] → ADP [cytosol] + H+ [cytosol] + Phosphate [cytosol] + Phosphatidylethanolamine (ditetradec-7-enoyl, n-C14:1) [periplasm] | several | - | WP_033020670.1 | -
Phosphatidylethanolamine transport via ABC system (n-C16:0, periplasm) | ATP [cytosol] + H2O [cytosol] + Phosphatidylethanolamine (dihexadecanoyl, n-C16:0) [cytosol] → ADP [cytosol] + H+ [cytosol] + Phosphate [cytosol] + Phosphatidylethanolamine (dihexadecanoyl, n-C16:0) [periplasm] | several | - | WP_033020670.1 or WP_033021840.1 | -
Phosphatidylethanolamine transport via ABC system (n-C18:0, periplasm) | ATP [cytosol] + H2O [cytosol] + Phosphatidylethanolamine (dioctadecanoyl, n-C18:0) [cytosol] → ADP [cytosol] + H+ [cytosol] + Phosphate [cytosol] + Phosphatidylethanolamine (dioctadecanoyl, n-C18:0) [periplasm] | several | - | WP_033020670.1 or WP_033021840.1 | -
Phosphatidylethanolamine transport via ABC system (n-C18:1, periplasm) | ATP [cytosol] + H2O [cytosol] + Phosphatidylethanolamine (dioctadec-11-enoyl, n-C18:1) [cytosol] → ADP [cytosol] + H+ [cytosol] + Phosphate [cytosol] + Phosphatidylethanolamine (dioctadec-11-enoyl, n-C18:1) [periplasm] | several | - | WP_033020670.1 or WP_033021840.1 | -
Phosphatidylglycerophosphate transport via ABC system (n-C18:0, periplasm) | ATP [cytosol] + H2O [cytosol] + Phosphatidylglycerophosphate (dioctadecanoyl, n-C18:0) [cytosol] → ADP [cytosol] + H+ [cytosol] + Phosphate [cytosol] + Phosphatidylglycerophosphate (dioctadecanoyl, n-C18:0) [periplasm] | several | - | WP_033020670.1 or WP_033021840.1 | -
Protoheme transport via ABC system (periplasm) | ATP [cytosol] + H2O [cytosol] + Protoheme [cytosol] → ADP [cytosol] + H+ [cytosol] + Phosphate [cytosol] + Protoheme [periplasm] | several | 3.6.3.41 | WP_033018076.1 and WP_033018081.1 and WP_033018083.1 | -
L-phenylalanine reversible transport via proton symport (periplasm) | H+ [periplasm] + L-Phenylalanine [periplasm] ⇌ H+ [cytosol] + L-Phenylalanine [cytosol] | several | - | WP_033021795.1 | -
Na+/Propionate symporter (periplasm) | Sodium [periplasm] + Propionate (n-C3:0) [periplasm] → Sodium [cytosol] + Propionate (n-C3:0) [cytosol] | several | - | WP_033018631.1 | -
L-proline reversible transport via proton symport (periplasm) | H+ [periplasm] + L-Proline [periplasm] ⇌ H+ [cytosol] + L-Proline [cytosol] | several | - | WP_033021795.1 | -
Na+/Proline-L symporter (periplasm) | Sodium [periplasm] + L-Proline [periplasm] → Sodium [cytosol] + L-Proline [cytosol] | several | - | WP_033018631.1 | -
Putrescine transport via ABC system (periplasm) | ATP [cytosol] + H2O [cytosol] + Putrescine [periplasm] → ADP [cytosol] + H+ [cytosol] + Phosphate [cytosol] + Putrescine [cytosol] | several | 3.6.3.31 | WP_033020901.1 | -
D-ribose transport via ABC system (periplasm) | ATP [cytosol] + H2O [cytosol] + D-Ribose [periplasm] → ADP [cytosol] + H+ [cytosol] + Phosphate [cytosol] + D-Ribose [cytosol] | several | 3.6.3.17 | WP_033017634.1 or (WP_033017633.1 and WP_033017634.1 and WP_033017635.1 and WP_033021781.1) | -
Salicin transport via PEPPyr  periplasm | Phosphoenolpyruvate [cytosol] + Salicin [periplasm] → Pyruvate [cytosol] + Salicin 6-phosphate [cytosol] | several | - | - | -
Sulfoacetate transport via ABC system (periplasm) | ATP [cytosol] + H2O [cytosol] + Sulfoacetate [periplasm] → ADP [cytosol] + H+ [cytosol] + Phosphate [cytosol] + Sulfoacetate [cytosol] | several | - | - | -
Taurine transport via ABC system (periplasm) | ATP [cytosol] + H2O [cytosol] + Taurine [periplasm] → ADP [cytosol] + H+ [cytosol] + Phosphate [cytosol] + Taurine [cytosol] | several | 3.6.3.36 | WP_033020340.1 and WP_033020341.1 and WP_033020342.1 | -
Thymidine transport in via proton symport (periplasm) | H+ [periplasm] + Thymidine [periplasm] ⇌ H+ [cytosol] + Thymidine [cytosol] | several | - | - | -
L-tryptophan reversible transport via proton symport (periplasm) | H+ [periplasm] + L-Tryptophan [periplasm] ⇌ H+ [cytosol] + L-Tryptophan [cytosol] | several | - | WP_033021795.1 | -
L-tyrosine reversible transport via proton symport (periplasm) | H+ [periplasm] + L-Tyrosine [periplasm] ⇌ H+ [cytosol] + L-Tyrosine [cytosol] | several | - | WP_033021795.1 | -
UHBZ1t LPAREN pp RPAREN | H+ [periplasm] + 4-Hydroxybenzoate [periplasm] ⇌ 4-Hydroxybenzoate [cytosol] + H+ [cytosol] | several | - | - | -
Uridine transport in via proton symport (periplasm) | H+ [periplasm] + Uridine [periplasm] ⇌ H+ [cytosol] + Uridine [cytosol] | several | - | - | -
L-valine transport via ABC system (periplasm) | ATP [cytosol] + H2O [cytosol] + L-Valine [periplasm] → ADP [cytosol] + H+ [cytosol] + Phosphate [cytosol] + L-Valine [cytosol] | several | - | WP_033018759.1 and WP_033020429.1 and WP_033020431.1 and WP_033020432.1 and WP_033020433.1 | -
Xanthosine transport via proton symport (periplasm) | H+ [periplasm] + Xanthosine [periplasm] ⇌ H+ [cytosol] + Xanthosine [cytosol] | several | - | - | -
Glutathione export via ABC system (cytoplasm to periplasm) | ATP [cytosol] + Reduced glutathione [cytosol] + H2O [cytosol] → ADP [cytosol] + H+ [cytosol] + Phosphate [cytosol] + Reduced glutathione [periplasm] | several | - | WP_033023225.1 | -
Reduced glutathione via ABC system (periplasm) | ATP [cytosol] + H2O [cytosol] + Reduced glutathione [periplasm] → ADP [cytosol] + Reduced glutathione [cytosol] + H+ [cytosol] + Phosphate [cytosol] | several | - | - | -
Lactose transport via proton aniport (periplasm) | Lactose [cytosol] + H+ [periplasm] → H+ [cytosol] + Lactose [periplasm] | several | - | WP_033018782.1 | -
Lactose transport via proton symport (periplasm) | H+ [periplasm] + Lactose [periplasm] ⇌ H+ [cytosol] + Lactose [cytosol] | several | - | - | -
L-lysine transport via ABC system (periplasm) | ATP [cytosol] + H2O [cytosol] + L-Lysine [periplasm] → ADP [cytosol] + H+ [cytosol] + L-Lysine [cytosol] + Phosphate [cytosol] | several | 3.6.3.21 | WP_033017980.1 and WP_033017983.1 | -
L-lysine transport out via proton antiport (cytoplasm to periplasm) | L-Lysine [cytosol] + H+ [periplasm] → H+ [cytosol] + L-Lysine [periplasm] | several | - | WP_033017917.1 | -
Succinate transport via proton symport (2 H) (periplasm) | 2 H+ [periplasm] + Succinate [periplasm] → 2 H+ [cytosol] + Succinate [cytosol] | several | - | WP_033018703.1 | -
Succinate transport out via proton antiport (periplasm) | Succinate [cytosol] + H+ [periplasm] → H+ [cytosol] + Succinate [periplasm] | several | - | - | -